Organism: Sharpea porci. Proteins placed by automatic annotation (unreviewed entries).

Member: phosphatidylglycerol--prolipoprotein diacylglyceryl transferase (EC 2.5.1.145). Genes: lgt (FYJ79_09895, A0A844FXA9)
  L-cysteinyl-[prolipoprotein] + a 1,2-diacyl-sn-glycero-3-phospho-(1'-sn-glycerol) = an S-1,2-diacyl-sn-glyceryl-L-cysteinyl-[prolipoprotein] + sn-glycerol 1-phosphate + H(+) [RHEA:56712]

Pathway: lipoprotein biosynthesis (diacylglyceryl transfer) (protein modification) in Sharpea porci.
